L-alanine degradation via dehydrogenase pathway in Cryobacterium arcticum

Class: Amino-acid degradation. Proteins placed by automatic annotation (unreviewed entries).

Sub-pathway: NH(3) and pyruvate from L-alanine
Step 1 of 1: alanine dehydrogenase (EC 1.4.1.1). Genes: PA27867_0852 (A0A1B1BGW6), PA27867_3401 (A0A1B1BP71), ald (CTB96_05900, A0A317ZTT8), ald (CTB96_02480, A0A318A3P6)
  L-alanine + NAD(+) + H2O = pyruvate + NH4(+) + NADH + H(+) [RHEA:18405]
